A KEGG organism pathway
Organism: Trichogramma pretiosum (Eukaryotes > Animals > Insects > Hymenoptera)
Genes are placed on KEGG's reference pathway by orthology. The organism may not use every step.

## Genes
* 106653457: collagen alpha-1(III) chain-like [K06236]
* Tsp (106660180): cartilage oligomeric matrix protein isoform X1 [K04659]
* Col4a1 (106654882): collagen alpha-1(IV) chain-like [K06237]
* 106654928: collagen alpha-5(IV) chain-like [K06237]
* 106649795: fibrillin-1-like [K17307]
* 106648479: fibrillin-2 [K17307]
* 106650353: syndecan-like [K16336]
* 106655299: agrin-like isoform X1 [K06254]
* wb (106649151): laminin subunit alpha-1 [K05637]
* 106651831: integrin alpha-8-like [K06584]
* 106650745: integrin beta-PS-like isoform X1 [K05719]
* 106654771: integrin beta-PS [K05719]
* rhea (106652625): talin-2 [K06271]
* Vinc (106658983): vinculin isoform X1 [K05700]
* Arp1 (106650455): actin-5C [K05692]
* 106648064: dystroglycan-like isoform X1 [K06265]
* Scgalpha (106655213): alpha-sarcoglycan [K27061]
* Scgbeta (106654569): uncharacterized protein LOC106654569 [K12566]
* Scgdelta (106657934): zeta-sarcoglycan [K12563]
* Syn1 (106653490): beta-1-syntrophin isoform X1 [K24064]
* 111693978: sodium/potassium-transporting ATPase subunit alpha-B-like [K01539; EC 7.2.2.13]
* Atpalpha (106656171): sodium/potassium-transporting ATPase subunit alpha isoform X1 [K01539; EC 7.2.2.13]
* 106649370: sodium/potassium-transporting ATPase subunit beta-2-like [K01540]
* 106649378: sodium/potassium-transporting ATPase subunit beta-2-like [K01540]
* 106656410: sodium/potassium-transporting ATPase subunit beta-2-like [K01540]
* 106656457: sodium/potassium-transporting ATPase subunit beta-2-like [K01540]
* alpha-Spec (106650171): spectrin alpha chain [K06114]
* beta-Spec (106648954): spectrin beta chain [K06115]
* kst (106659877): spectrin beta chain, non-erythrocytic 1 isoform X2 [K06115]
* Mlp84B (106656293): muscle LIM protein Mlp84B [K09377]
* Mhc (106655557): myosin heavy chain, muscle isoform X1 [K17751]
* zip (106657051): myosin heavy chain, non-muscle [K10352]
* TpnT (106659881): troponin T, skeletal muscle isoform X1 [K12046]
* 106654293: troponin T, skeletal muscle-like isoform X1 [K12046]
* 106654442: tropomyosin isoform X1 [K10373]
* Tm2 (106654458): tropomyosin-1 isoform X1 [K10373]
* 106660144: tropomyosin-2-like isoform X1 [K10374]
* cpa (106660359): F-actin-capping protein subunit alpha [K10364]
* cpb (106660416): F-actin-capping protein subunit beta [K10365]
* tmod (106657067): tropomodulin isoform X1 [K10370]
* Frl (106654828): formin-like protein CG32138 isoform X1 [K23957]
* form3 (106652309): formin-J isoform X1 [K23958]
* DAAM (106648820): disheveled-associated activator of morphogenesis 1 isoform X2 [K04512]
* dia (106660189): protein diaphanous isoform X1 [K05741]
* 111693870: enolase-like [K01689; EC 4.2.1.11]
* Eno (106654088): enolase isoform X1 [K01689; EC 4.2.1.11]
* 106651230: ankyrin-2-like isoform X1 [K09255]
* 106651724: ankyrin-2-like isoform X1 [K09255]
* AMPdeam (106660514): AMP deaminase 2 isoform X1 [K01490; EC 3.5.4.6]
* Msp300 (106652165): nesprin-1 [K19326]
* Tmem43 (106651498): transmembrane protein 43 homolog [K27488]
* LBR (106648081): lamin-B receptor [K19532; EC 1.3.1.70]
* 106650491: lamin Dm0-like isoform X1 [K07611]

The pathway described above: Cytoskeleton in muscle cells - Trichogramma pretiosum
KEGG pathway tpre04820
Class: Cellular Processes > Cell motility
